Organism: Pseudomonas thivervalensis. Proteins placed by automatic annotation (unreviewed entries).

Sub-pathway: L-homoserine from L-aspartate
Step 1 of 3: aspartate kinase (EC 2.7.2.4). Genes: CEQ51_21470 (A0A176NSA3)
  L-aspartate + ATP = 4-phospho-L-aspartate + ADP [RHEA:23776]
Step 2 of 3: aspartate-semialdehyde dehydrogenase (EC 1.2.1.11). Genes: asd (CEQ51_00415, A0A176NU86)
  L-aspartate 4-semialdehyde + phosphate + NADP(+) = 4-phospho-L-aspartate + NADPH + H(+) [RHEA:24284]
Step 3 of 3: homoserine dehydrogenase (EC 1.1.1.3). Genes: CEQ51_15060 (A0A176NJU1), CEQ51_24650 (A0A2Z4ZX73)
  L-homoserine + NAD(+) = L-aspartate 4-semialdehyde + NADH + H(+) [RHEA:15757]

Sub-pathway: O-succinyl-L-homoserine from L-homoserine
Step 1 of 1: homoserine O-succinyltransferase (EC 2.3.1.46). Genes: metXS (CEQ51_26640, A0A176NL30)
  L-homoserine + succinyl-CoA = O-succinyl-L-homoserine + CoA [RHEA:22008]

Sub-pathway: L-homocysteine from O-succinyl-L-homoserine
Step 1 of 1. Genes: metZ (CEQ51_00470, A0A176NTV1)
  O-succinyl-L-homoserine + hydrogen sulfide = L-homocysteine + succinate [RHEA:27826]

Sub-pathway: L-methionine from L-homocysteine (MetE route)
Step 1 of 1: 5-methyltetrahydropteroyltriglutamate--homocysteine S-methyltransferase (EC 2.1.1.14). Genes: metE (CEQ51_22495, A0A2Z4ZFN8)
  5-methyltetrahydropteroyltri-L-glutamate + L-homocysteine = tetrahydropteroyltri-L-glutamate + L-methionine [RHEA:21196]

Sub-pathway: L-methionine from L-homocysteine (MetH route)
Step 1 of 1: methionine synthase (EC 2.1.1.13). Genes: CEQ51_08765 (A0A2Z4ZPU4)
  (6S)-5-methyl-5,6,7,8-tetrahydrofolate + L-homocysteine = (6S)-5,6,7,8-tetrahydrofolate + L-methionine [RHEA:11172]

Pathway: L-methionine biosynthesis via de novo pathway (amino-acid biosynthesis) in Pseudomonas thivervalensis.
